# RNA processing > mRNA silencing > transacting siRNA pathway > DRB4-DRB7.1 dsRNA-binding regulator complex

Organism: Arabidopsis thaliana
Source: MapMan bin assignment (PLAZA 5.0)

RNA processing > mRNA silencing > transacting siRNA pathway > DRB4-DRB7.1 dsRNA-binding regulator complex > component DRB4 (1):
DRB4

RNA processing > mRNA silencing > transacting siRNA pathway > DRB4-DRB7.1 dsRNA-binding regulator complex > component DRB7 (1):
AT4G00420

Identifier: 16.9.1.4
Parent bin: RNA processing > mRNA silencing > transacting siRNA pathway
Child terms with annotated genes: RNA processing > mRNA silencing > transacting siRNA pathway > DRB4-DRB7.1 dsRNA-binding regulator complex > component DRB4 (1); RNA processing > mRNA silencing > transacting siRNA pathway > DRB4-DRB7.1 dsRNA-binding regulator complex > component DRB7 (1)
